Threonine and Lysine Metabolism in Lactobacillus bombicola R 53102
Subsystem of EMBL GEMs Lactobacillus bombicola R 53102, a genome-scale metabolic model of Lactobacillus bombicola R 53102. It holds 9 reactions and 7 genes.
The model file names no subsystems; reactions are grouped by the subsystem or pathway that their identifiers have in BiGG, VMH, KEGG or MetaCyc, so a group may be only a fragment of its pathway.

reaction | equation | compartment | EC | gene rule | PMID
Aspartate-semialdehyde dehydrogenase | L-Aspartate 4-semialdehyde + NADP+ + Phosphate <-> 4-Phospho-L-aspartate + H+ + NADPH | cytosol | 1.2.1.11 | WP_090092631.1 | -
Aspartate kinase | L-Aspartate + ATP <-> 4-Phospho-L-aspartate + ADP | cytosol | 2.7.2.4 | WP_090092641.1 | -
Dihydrodipicolinate synthase | L-Aspartate 4-semialdehyde + Pyruvate -> 2,3-Dihydrodipicolinate + H+ + 2 H2O | cytosol | - | WP_090092635.1 | -
Dihydrodipicolinate reductase (NADPH) | 2,3-Dihydrodipicolinate + H+ + NADPH -> NADP+ + 2,3,4,5-Tetrahydrodipicolinate | cytosol | 1.3.1.26 | WP_090092634.1 | -
Tetrahydrodipicolinate succinylase | H2O + Succinyl-CoA + 2,3,4,5-Tetrahydrodipicolinate -> CoA + N-Succinyl-2-L-amino-6-oxoheptanedioate | cytosol | 2.3.1.117 | - | -
Succinyldiaminopimelate transaminase | 2-Oxoglutarate + N-Succinyl-LL-2,6-diaminoheptanedioate <-> L-Glutamate + N-Succinyl-2-L-amino-6-oxoheptanedioate | cytosol | 2.6.1.17 | - | -
Succinyl-diaminopimelate desuccinylase | H2O + N-Succinyl-LL-2,6-diaminoheptanedioate -> LL-2,6-Diaminoheptanedioate + Succinate | cytosol | 3.5.1.18 | WP_090092516.1 | -
Diaminopimelate epimerase | LL-2,6-Diaminoheptanedioate <-> Meso-2,6-Diaminoheptanedioate | cytosol | 5.1.1.7 | WP_090092642.1 | -
Diaminopimelate decarboxylase | Meso-2,6-Diaminoheptanedioate + H+ -> CO2 + L-Lysine | cytosol | 4.1.1.20 | WP_090092640.1 | -

Genes: WP_090092631.1, WP_090092641.1, WP_090092640.1, WP_090092642.1, WP_090092634.1, WP_090092635.1, WP_090092516.1